Toluene degradation - Aulosira laxa
KEGG pathway alax00623
Organism: Aulosira laxa (Prokaryotes > Bacteria > Cyanobacteriota > Aulosira)
Derived from the reference map by orthology, which does not show that the pathway is active here.
Class: Metabolism > Xenobiotics biodegradation and metabolism

Reactions
  3-Chloro-2-methyldienelactone => 3-Chloro-2-methylmaleylacetate. 3-Chloro-2-methyldienelactone + H2O <=> 3-Chloro-2-methylmaleylacetate (R09220, EC 3.1.1.45). Catalysed by carboxymethylenebutenolidase: NIES50_21100, NIES50_25960, NIES50_40280, NIES50_44730.
  2-Chloro-5-methyl-cis-dienelactone => 2-Chloro-5-methylmaleylacetate. 2-Chloro-5-methyl-cis-dienelactone + H2O <=> 2-Chloro-5-methylmaleylacetate (R09222, EC 3.1.1.45). Catalysed by carboxymethylenebutenolidase: NIES50_21100, NIES50_25960, NIES50_40280, NIES50_44730.
